Triacylglycerol biosynthesis in Saccharomyces cerevisiae RM11-1a

Class: Glycerolipid metabolism. Proteins placed by automatic annotation (unreviewed entries).

Member: diacylglycerol O-acyltransferase (EC 2.3.1.20). Genes: SCRG_01629 (B3LJR4)
  an acyl-CoA + a 1,2-diacyl-sn-glycerol = a triacyl-sn-glycerol + CoA [RHEA:10868]
